Organism: Paremcibacter congregatus. Proteins placed by automatic annotation (unreviewed entries).

Sub-pathway: N(2)-acetyl-L-ornithine from L-glutamate
Step 1 of 4: amino-acid N-acetyltransferase (EC 2.3.1.1); glutamate N-acetyltransferase (EC 2.3.1.35). Genes: argJ (CRD36_13820, A0A2G4YPJ5)
  L-glutamate + acetyl-CoA = N-acetyl-L-glutamate + CoA + H(+) [RHEA:24292]
  N(2)-acetyl-L-ornithine + L-glutamate = N-acetyl-L-glutamate + L-ornithine [RHEA:15349]
Step 2 of 4: acetylglutamate kinase (EC 2.7.2.8). Genes: argB (CRD36_01790, A0A2G4YWB3)
  N-acetyl-L-glutamate + ATP = N-acetyl-L-glutamyl 5-phosphate + ADP [RHEA:14629]
Step 3 of 4: N-acetyl-gamma-glutamyl-phosphate reductase (EC 1.2.1.38). Genes: argC (CRD36_17230, A0A2G4YLV8)
  N-acetyl-L-glutamate 5-semialdehyde + phosphate + NADP(+) = N-acetyl-L-glutamyl 5-phosphate + NADPH + H(+) [RHEA:21588]
Step 4 of 4: acetylornithine transaminase (EC 2.6.1.11). Genes: argD (CRD36_04595, A0A2G4YUL1)
  N(2)-acetyl-L-ornithine + 2-oxoglutarate = N-acetyl-L-glutamate 5-semialdehyde + L-glutamate [RHEA:18049]

Sub-pathway: carbamoyl phosphate from bicarbonate
Step 1 of 1: carbamoyl-phosphate synthase (glutamine-hydrolyzing) (EC 6.3.5.5). Genes: carA (CRD36_09050, A0A2G4YRB3)
  hydrogencarbonate + L-glutamine + 2 ATP + H2O = carbamoyl phosphate + L-glutamate + 2 ADP + phosphate + 2 H(+) [RHEA:18633]
  L-glutamine + H2O = L-glutamate + NH4(+) [RHEA:15889]
Step 1 of 1: carbamoyl-phosphate synthase (glutamine-hydrolyzing) (EC 6.3.5.5); carbamoyl-phosphate synthase (ammonia) (EC 6.3.4.16). Genes: carB (CRD36_09055, A0A2G4YR98)
  hydrogencarbonate + L-glutamine + 2 ATP + H2O = carbamoyl phosphate + L-glutamate + 2 ADP + phosphate + 2 H(+) [RHEA:18633]
  hydrogencarbonate + NH4(+) + 2 ATP = carbamoyl phosphate + 2 ADP + phosphate + 2 H(+) [RHEA:18029]

Sub-pathway: L-arginine from L-ornithine and carbamoyl phosphate
Step 2 of 3: argininosuccinate synthase (EC 6.3.4.5). Genes: argG (CRD36_14735, A0A2G4YMT4)
  L-citrulline + L-aspartate + ATP = 2-(N(omega)-L-arginino)succinate + AMP + diphosphate + H(+) [RHEA:10932]
Step 3 of 3: argininosuccinate lyase (EC 4.3.2.1). Genes: argH (CRD36_11190, A0A2G4YPW9)
  2-(N(omega)-L-arginino)succinate = fumarate + L-arginine [RHEA:24020]

Pathway: L-arginine biosynthesis (amino-acid biosynthesis) in Paremcibacter congregatus.
